Organism: Mus musculus (translated from human by orthology)
Evidence: text mining, prediction, high-throughput screens or automatic expansion of pathway diagrams; not curated as such by hand

Text-mined or predicted regulation:
1. Clock (Circadian locomoter output cycles protein kaput) induces transcription of [this gene product] [ExTRI, GEREDB; PMID 20430893]
2. Transcription factors without a cited paper, each regulates transcription of [this gene product]: Cebpa, Ctcf, Egr1, Fos, Foxa1, Gata2, Sox2, Stat1 [PAZAR, DoRothEA confidence D]

Target: Gys2
Identifier: Q8VCB3
Protein name: Glycogen [starch] synthase, liver